A KEGG organism pathway
Organism: Bacillus cereus biovar anthracis CI (Prokaryotes > Bacteria > Bacilli > Bacillus)
Derived from the reference map by orthology, which does not show that the pathway is active here.

[Reaction sequence 1]
1. L-Valine <=> 3-Methyl-2-oxobutanoic acid. L-Valine + 2-Oxoglutarate <=> 3-Methyl-2-oxobutanoic acid + L-Glutamate (R01214, EC 2.6.1.42). Catalysed by branched-chain amino acid aminotransferase: ilvE1 (BACI_c14340), ilvE2 (BACI_c18350).
2. 3-Methyl-2-oxobutanoic acid => 2-Dehydropantoate. 5,10-Methylenetetrahydrofolate + 3-Methyl-2-oxobutanoic acid + H2O <=> Tetrahydrofolate + 2-Dehydropantoate (R01226, EC 2.1.2.11). Catalysed by 3-methyl-2-oxobutanoate hydroxymethyltransferase: panB (BACI_c15820).
3. 2-Dehydropantoate <=> (R)-Pantoate. (R)-Pantoate + NADP+ <=> 2-Dehydropantoate + NADPH + H+ (R02472, EC 1.1.1.169). Catalysed by 2-dehydropantoate 2-reductase: BACI_c18700, panE (BACI_c38760).
4. New starting compound: L-Aspartate => beta-Alanine. L-Aspartate <=> beta-Alanine + CO2 (R00489, EC 4.1.1.11). Catalysed by aspartate 1-decarboxylase: panD (BACI_c15840).
5. (R)-Pantoate + beta-Alanine => Pantothenate. ATP + (R)-Pantoate + beta-Alanine <=> AMP + Diphosphate + Pantothenate (R02473, EC 6.3.2.1). Catalysed by pantoate--beta-alanine ligase: panC (BACI_c15830).

[Reaction sequence 2]
1. Pantothenate => D-4'-Phosphopantothenate. ATP + Pantothenate <=> ADP + D-4'-Phosphopantothenate (R03018, EC 2.7.1.33). Catalysed by type III pantothenate kinase: yacB (BACI_c00770); type II pantothenate kinase: BACI_c28660.
2. D-4'-Phosphopantothenate => (R)-4'-Phosphopantothenoyl-L-cysteine. CTP + D-4'-Phosphopantothenate + L-Cysteine <=> CMP + Diphosphate + (R)-4'-Phosphopantothenoyl-L-cysteine (R04231, EC 6.3.2.5). Catalysed by phosphopantothenoylcysteine decarboxylase / phosphopantothenate---cysteine ligase: BACI_c38220.
3. (R)-4'-Phosphopantothenoyl-L-cysteine => Pantetheine 4'-phosphate. (R)-4'-Phosphopantothenoyl-L-cysteine <=> Pantetheine 4'-phosphate + CO2 (R03269, EC 4.1.1.36). Catalysed by phosphopantothenoylcysteine decarboxylase / phosphopantothenate---cysteine ligase: BACI_c38220.
4. Pantetheine 4'-phosphate <=> Dephospho-CoA. ATP + Pantetheine 4'-phosphate <=> Diphosphate + Dephospho-CoA (R03035, EC 2.7.7.3). Catalysed by pantetheine-phosphate adenylyltransferase: BACI_c38850.
5. Dephospho-CoA => CoA. ATP + Dephospho-CoA <=> ADP + CoA (R00130, EC 2.7.1.24). Catalysed by dephospho-CoA kinase: coaE (BACI_c45770).

[Further reactions]
3-Aminopropanal => beta-Alanine. 3-Aminopropanal + NAD+ + H2O <=> beta-Alanine + NADH + H+ (R00904, EC 1.2.1.3). Catalysed by aldehyde dehydrogenase (NAD+): BACI_c13180, aldA (BACI_c27950), dhaS (BACI_c34980).
CoA + Apo-[acyl-carrier protein] => Acyl-carrier protein + Adenosine 3',5'-bisphosphate. CoA + Apo-[acyl-carrier protein] <=> Adenosine 3',5'-bisphosphate + Acyl-carrier protein (R01625, EC 2.7.8.7, 2.7.8.-). Catalysed by holo-[acyl-carrier protein] synthase: acpS (BACI_c02800); 4'-phosphopantetheinyl transferase: sfp (BACI_c23200).
Pyruvate => (S)-2-Acetolactate. (S)-2-Acetolactate + CO2 <=> 2 Pyruvate (R00226, EC 2.2.1.6). Catalysed by acetolactate synthase I/II/III large subunit: alsS1 (BACI_c09110), alsS2 (BACI_c14360), ilvB'' (BACI_c18370); acetolactate synthase I/III small subunit: ilvH (BACI_c14370).
(S)-2-Acetolactate => (R)-2,3-Dihydroxy-3-methylbutanoate. (R)-2,3-Dihydroxy-3-methylbutanoate + NADP+ <=> (S)-2-Acetolactate + NADPH + H+ (R04439, EC 1.1.1.86). Catalysed by ketol-acid reductoisomerase: ilvC1 (BACI_c14380), ilvC2 (BACI_c18380).
(R)-2,3-Dihydroxy-3-methylbutanoate => 3-Methyl-2-oxobutanoic acid. (R)-2,3-Dihydroxy-3-methylbutanoate <=> 3-Methyl-2-oxobutanoic acid + H2O (R04441, EC 4.2.1.9). Catalysed by dihydroxy-acid dehydratase: ilvD (BACI_c18390).
Pantetheine => Pantetheine 4'-phosphate. ATP + Pantetheine <=> ADP + Pantetheine 4'-phosphate (R02971, EC 2.7.1.33). Catalysed by type III pantothenate kinase: yacB; type II pantothenate kinase: BACI_c28660.
N-((R)-Pantothenoyl)-L-cysteine => (R)-4'-Phosphopantothenoyl-L-cysteine. ATP + N-((R)-Pantothenoyl)-L-cysteine <=> ADP + (R)-4'-Phosphopantothenoyl-L-cysteine (R04391, EC 2.7.1.33). Catalysed by type III pantothenate kinase: yacB; type II pantothenate kinase: BACI_c28660.

[Compounds on the reference map, across all species]
CoA; Pyruvate; L-Aspartate; Adenosine 3',5'-bisphosphate; L-Cysteine; beta-Alanine; Uracil; 3-Methyl-2-oxobutanoic acid; L-Valine; Acyl-carrier protein; 5,6-Dihydrouracil; (R)-Pantoate; Spermine; Pantetheine; Pantothenate; Dephospho-CoA; 2-Dehydropantoate; (R)-4-Dehydropantoate; (R)-3,3-Dimethylmalate; Pantetheine 4'-phosphate; 3-Ureidopropionate; D-4'-Phosphopantothenate; Apo-[acyl-carrier protein]; N-((R)-Pantothenoyl)-L-cysteine; (R)-2,3-Dihydroxy-3-methylbutanoate; (R)-4'-Phosphopantothenoyl-L-cysteine; 3-Aminopropanal; Pantothenol; (S)-2-Acetolactate; (R)-4-Phosphopantoate

Name of this pathway: Pantothenate and CoA biosynthesis - Bacillus cereus biovar anthracis CI
KEGG pathway bal00770
Class: Metabolism > Metabolism of cofactors and vitamins

[Modules complete in this genome]
Valine/isoleucine biosynthesis, pyruvate => valine / 2-oxobutanoate => isoleucine (M00019)
Pantothenate biosynthesis, valine/L-aspartate => pantothenate (M00119)
Coenzyme A biosynthesis, pantothenate => CoA (M00120)

[Related pathways]
Glycolysis / Gluconeogenesis; Pyrimidine metabolism; Alanine, aspartate and glutamate metabolism; Cysteine and methionine metabolism; Arginine and proline metabolism; beta-Alanine metabolism; Propanoate metabolism
